One subsystem of AGORA2 Enterococcus faecalis ERR1203928, a genome-scale metabolic model of Enterococcus faecalis ERR1203928, version 2.01: 12 reactions and 6 genes.

1. 1-deoxy-D-xylulose 5-phosphate synthase, EC 4.1.3.37
   Glyceraldehyde 3-phosphate + H+ + Pyruvate -> CO2 + 1-deoxy-D-xylulose 5-phosphate  (cytosol)

2. 1-deoxy-D-xylulose reductoisomerase, EC 1.1.1.267
   1-deoxy-D-xylulose 5-phosphate + H+ + NADPH -> 2-C-methyl-D-erythritol 4-phosphate + NADP+  (cytosol)

3. 2-C-methyl-D-erythritol 4-phosphate cytidylyltransferase, EC 2.7.7.60
   2-C-methyl-D-erythritol 4-phosphate + CTP + H+ -> 4-(cytidine 5-diphospho)-2-C-methyl-D-erythritol + Diphosphate  (cytosol)
   Genes: ERR1203928.contigs.RAST.CDS.1655

4. 4-(cytidine 5-diphospho)-2-C-methyl-D-erythritol kinase, EC 2.7.1.148
   4-(cytidine 5-diphospho)-2-C-methyl-D-erythritol + ATP -> 2-phospho-4-(cytidine 5-diphospho)-2-C-methyl-D-erythritol + ADP + H+  (cytosol)
   Genes: ERR1203928.contigs.RAST.CDS.550

5. 2-C-methyl-D-erythritol 2,4-cyclodiphosphate synthase, EC 4.6.1.12
   2-phospho-4-(cytidine 5-diphospho)-2-C-methyl-D-erythritol -> 2-C-methyl-D-erythritol 2,4-cyclodiphosphate + CMP  (cytosol)
   Genes: ERR1203928.contigs.RAST.CDS.541

6. 2C-methyl-D-erythritol 2,4 cyclodiphosphate dehydratase, EC 1.17.7.1
   2-C-methyl-D-erythritol 2,4-cyclodiphosphate + NADH -> 1-hydroxy-2-methyl-2-(E)-butenyl 4-diphosphate + H2O + NAD+  (cytosol)

7. 1-hydroxy-2-methyl-2-(E)-butenyl 4-diphosphate reductase (dmpp), EC 1.17.1.2
   1-hydroxy-2-methyl-2-(E)-butenyl 4-diphosphate + H+ + NADH -> Dimethylallyl diphosphate + H2O + NAD+  (cytosol)

8. geranylgeranyltranstransferase, EC 2.5.1.81
   2-trans,6-trans,10-trans-geranylgeranyl diphosphate(3-) + Isopentenyl diphosphate -> all-trans-Pentaprenyl diphosphate + Diphosphate  (cytosol)
   Genes: (ERR1203928.contigs.RAST.CDS.65 or ERR1203928.contigs.RAST.CDS.1601) or ERR1203928.contigs.RAST.CDS.66

9. trans-pentaprenyltranstransferase, EC 2.5.1.90
   Isopentenyl diphosphate + all-trans-Pentaprenyl diphosphate -> all-trans-Hexaprenyl diphosphate + Diphosphate  (cytosol)
   Genes: (ERR1203928.contigs.RAST.CDS.1601 or ERR1203928.contigs.RAST.CDS.65) or ERR1203928.contigs.RAST.CDS.66

10. trans-hexaprenyltranstransferase, EC 2.5.1.30
   all-trans-Hexaprenyl diphosphate + Isopentenyl diphosphate -> all-trans-Heptaprenyl diphosphate + Diphosphate  (cytosol)
   Genes: (ERR1203928.contigs.RAST.CDS.1601 or ERR1203928.contigs.RAST.CDS.65) and ERR1203928.contigs.RAST.CDS.66

11. all-trans-Heptaprenyltransferase, EC 2.5.1.90
   all-trans-Heptaprenyl diphosphate + Isopentenyl diphosphate -> all-trans-Octaprenyl diphosphate + Diphosphate  (cytosol)

12. prenyl transferase, EC 2.5.1.30
   Farnesyl diphosphate + 4 Isopentenyl diphosphate -> all-trans-Heptaprenyl diphosphate + 4 Diphosphate  (cytosol)

Subsystem: Terpenoid backbone biosynthesis